Organism: Lactobacillus kimbladii. Proteins placed by automatic annotation (unreviewed entries).

Sub-pathway: L-homoserine from L-aspartate
Step 1 of 3: aspartate kinase (EC 2.7.2.4). Genes: lysC (JF75_18670, A0A0F4L989)
  L-aspartate + ATP = 4-phospho-L-aspartate + ADP [RHEA:23776]
Step 2 of 3: aspartate-semialdehyde dehydrogenase (EC 1.2.1.11). Genes: asd (JF75_18600, A0A0F4LBA3)
  L-aspartate 4-semialdehyde + phosphate + NADP(+) = 4-phospho-L-aspartate + NADPH + H(+) [RHEA:24284]

Pathway: L-methionine biosynthesis via de novo pathway (amino-acid biosynthesis) in Lactobacillus kimbladii.
